Pathway: Peptidoglycan biosynthesis - Paremcibacter congregatus
KEGG pathway ecog00550
Organism: Paremcibacter congregatus (Prokaryotes > Bacteria > Alphaproteobacteria > Paremcibacter)
Genes are placed on KEGG's reference pathway by orthology. The organism may not use every step.
Class: Metabolism > Glycan biosynthesis and metabolism

Peptidoglycan is a macromolecule made of long aminosugar strands cross-linked by short peptides. It forms the cell wall in bacteria surrounding the cytoplasmic membrane. The glycan strands are typically comprised of repeating N-acetylglucosamine (GlcNAc) and N-acetylmuramic acid (MurNAc) disaccharides. Each MurNAc is linked to a peptide of three to five amino acid residues. Disaccharide subunits are first assembled on the cytoplasmic side of the bacterial membrane on a polyisoprenoid anchor (lipid I and II). Polymerization of disaccharide subunits by transglycosylases and cross-linking of glycan strands by transpeptidases occur on the other side of the membrane. Bacterial cell wall biosynthesis inhibitors form a major class of antibiotics.

## Reactions
- UDP-N-acetyl-alpha-D-glucosamine => UDP-N-acetyl-3-(1-carboxyvinyl)-D-glucosamine. Phosphoenolpyruvate + UDP-N-acetyl-alpha-D-glucosamine <=> UDP-N-acetyl-3-(1-carboxyvinyl)-D-glucosamine + Orthophosphate (R00660, EC 2.5.1.7). Catalysed by UDP-N-acetylglucosamine 1-carboxyvinyltransferase: murA (FIV45_12710).
- UDP-N-acetyl-3-(1-carboxyvinyl)-D-glucosamine => UDP-N-acetylmuramate. UDP-N-acetylmuramate + NAD+ <=> UDP-N-acetyl-3-(1-carboxyvinyl)-D-glucosamine + NADH + H+ (R03191, EC 1.3.1.98). Catalysed by UDP-N-acetylmuramate dehydrogenase: murB (FIV45_04365).
- UDP-N-acetylmuramate => UDP-N-acetylmuramoyl-L-alanine. ATP + UDP-N-acetylmuramate + L-Alanine <=> ADP + Orthophosphate + UDP-N-acetylmuramoyl-L-alanine (R03193, EC 6.3.2.8). Catalysed by UDP-N-acetylmuramate--alanine ligase: FIV45_04360.
- UDP-N-acetylmuramoyl-L-alanyl-gamma-D-glutamyl-L-lysine + D-Alanyl-D-alanine => UDPMurNAc(oyl-L-Ala-D-gamma-Glu-L-Lys-D-Ala-D-Ala). ATP + UDP-N-acetylmuramoyl-L-alanyl-gamma-D-glutamyl-L-lysine + D-Alanyl-D-alanine <=> ADP + Orthophosphate + UDPMurNAc(oyl-L-Ala-D-gamma-Glu-L-Lys-D-Ala-D-Ala) (R04573, EC 6.3.2.10). Catalysed by UDP-N-acetylmuramoyl-tripeptide--D-alanyl-D-alanine ligase: FIV45_04340.
- UDPMurNAc(oyl-L-Ala-D-gamma-Glu-L-Lys-D-Ala-D-Ala) + di-trans,poly-cis-Undecaprenyl phosphate => MurAc(oyl-L-Ala-D-gamma-Glu-L-Lys-D-Ala-D-Ala)-diphospho-undecaprenol. UDPMurNAc(oyl-L-Ala-D-gamma-Glu-L-Lys-D-Ala-D-Ala) + di-trans,poly-cis-Undecaprenyl phosphate <=> UMP + MurAc(oyl-L-Ala-D-gamma-Glu-L-Lys-D-Ala-D-Ala)-diphospho-undecaprenol (R05629, EC 2.7.8.13). Catalysed by phospho-N-acetylmuramoyl-pentapeptide-transferase: FIV45_04345.
- MurAc(oyl-L-Ala-D-gamma-Glu-L-Lys-D-Ala-D-Ala)-diphospho-undecaprenol => Undecaprenyl-diphospho-N-acetylmuramoyl-(N-acetylglucosamine)-L-alanyl-gamma-D-glutamyl-L-lysyl-D-alanyl-D-alanine. MurAc(oyl-L-Ala-D-gamma-Glu-L-Lys-D-Ala-D-Ala)-diphospho-undecaprenol + UDP-N-acetyl-alpha-D-glucosamine <=> Undecaprenyl-diphospho-N-acetylmuramoyl-(N-acetylglucosamine)-L-alanyl-gamma-D-glutamyl-L-lysyl-D-alanyl-D-alanine + UDP (R05662, EC 2.4.1.227). Catalysed by UDP-N-acetylglucosamine--N-acetylmuramyl-(pentapeptide) pyrophosphoryl-undecaprenol N-acetylglucosamine transferase: murG (FIV45_04355).
- UDP-N-acetylmuramoyl-L-alanyl-D-glutamate => UDP-N-acetylmuramoyl-L-alanyl-gamma-D-glutamyl-meso-2,6-diaminopimelate. ATP + UDP-N-acetylmuramoyl-L-alanyl-D-glutamate + meso-2,6-Diaminoheptanedioate <=> ADP + Orthophosphate + UDP-N-acetylmuramoyl-L-alanyl-gamma-D-glutamyl-meso-2,6-diaminopimelate (R02788, EC 6.3.2.13). Catalysed by UDP-N-acetylmuramoyl-L-alanyl-D-glutamate--2,6-diaminopimelate ligase: FIV45_04335.
- UDP-N-acetylmuramoyl-L-alanyl-gamma-D-glutamyl-meso-2,6-diaminopimelate + D-Alanyl-D-alanine => UDP-N-acetylmuramoyl-L-alanyl-D-glutamyl-6-carboxy-L-lysyl-D-alanyl-D-alanine. ATP + UDP-N-acetylmuramoyl-L-alanyl-gamma-D-glutamyl-meso-2,6-diaminopimelate + D-Alanyl-D-alanine <=> ADP + Orthophosphate + UDP-N-acetylmuramoyl-L-alanyl-D-glutamyl-6-carboxy-L-lysyl-D-alanyl-D-alanine (R04617, EC 6.3.2.10). Catalysed by UDP-N-acetylmuramoyl-tripeptide--D-alanyl-D-alanine ligase: FIV45_04340.
- UDP-N-acetylmuramoyl-L-alanyl-D-glutamyl-6-carboxy-L-lysyl-D-alanyl-D-alanine + di-trans,poly-cis-Undecaprenyl phosphate => Undecaprenyl-diphospho-N-acetylmuramoyl-L-alanyl-D-glutamyl-meso-2,6-diaminopimeloyl-D-alanyl-D-alanine. UDP-N-acetylmuramoyl-L-alanyl-D-glutamyl-6-carboxy-L-lysyl-D-alanyl-D-alanine + di-trans,poly-cis-Undecaprenyl phosphate <=> UMP + Undecaprenyl-diphospho-N-acetylmuramoyl-L-alanyl-D-glutamyl-meso-2,6-diaminopimeloyl-D-alanyl-D-alanine (R05630, EC 2.7.8.13). Catalysed by phospho-N-acetylmuramoyl-pentapeptide-transferase: FIV45_04345.
- Undecaprenyl-diphospho-N-acetylmuramoyl-L-alanyl-D-glutamyl-meso-2,6-diaminopimeloyl-D-alanyl-D-alanine => Undecaprenyl-diphospho-N-acetylmuramoyl-(N-acetylglucosamine)-L-alanyl-D-glutamyl-meso-2,6-diaminopimeloyl-D-alanyl-D-alanine. Undecaprenyl-diphospho-N-acetylmuramoyl-L-alanyl-D-glutamyl-meso-2,6-diaminopimeloyl-D-alanyl-D-alanine + UDP-N-acetyl-alpha-D-glucosamine <=> Undecaprenyl-diphospho-N-acetylmuramoyl-(N-acetylglucosamine)-L-alanyl-D-glutamyl-meso-2,6-diaminopimeloyl-D-alanyl-D-alanine + UDP (R05032, EC 2.4.1.227). Catalysed by UDP-N-acetylglucosamine--N-acetylmuramyl-(pentapeptide) pyrophosphoryl-undecaprenol N-acetylglucosamine transferase: murG.
- UDP-N-acetylmuramoyl-L-alanine => UDP-N-acetyl-alpha-D-muramoyl-L-alanyl-L-glutamate. ATP + UDP-N-acetylmuramoyl-L-alanine + L-Glutamate <=> ADP + Orthophosphate + UDP-N-acetyl-alpha-D-muramoyl-L-alanyl-L-glutamate (R12272, EC 6.3.2.53). Catalysed by UDP-N-acetylmuramoyl-L-alanine---L-glutamate ligase: FIV45_12580.
- UDP-N-acetyl-3-(1-carboxyvinyl)-D-glucosamine => UDP-N-acetylmuramate. UDP-N-acetylmuramate + NADP+ <=> UDP-N-acetyl-3-(1-carboxyvinyl)-D-glucosamine + NADPH + H+ (R03192, EC 1.3.1.98). Catalysed by UDP-N-acetylmuramate dehydrogenase: murB.
- D-Alanine <=> D-Alanyl-D-alanine. ATP + 2 D-Alanine <=> ADP + Orthophosphate + D-Alanyl-D-alanine (R01150, EC 6.3.2.4). Catalysed by D-alanine-D-alanine ligase: FIV45_04370.
- trans,trans-Farnesyl diphosphate => di-trans,poly-cis-Undecaprenyl diphosphate. trans,trans-Farnesyl diphosphate + 8 Isopentenyl diphosphate <=> di-trans,poly-cis-Undecaprenyl diphosphate + 8 Diphosphate (R06447, EC 2.5.1.31). Catalysed by undecaprenyl diphosphate synthase: FIV45_10770.
- di-trans,poly-cis-Undecaprenyl diphosphate => di-trans,poly-cis-Undecaprenyl phosphate. di-trans,poly-cis-Undecaprenyl diphosphate + H2O <=> di-trans,poly-cis-Undecaprenyl phosphate + Orthophosphate (R05627, EC 3.6.1.27). Catalysed by undecaprenyl-diphosphatase: FIV45_13845.

## Other genes on the map
- FIV45_00055: PBP1A family penicillin-binding protein [K05366; EC 2.4.99.28, 3.4.16.4]
- FIV45_09360: penicillin-binding protein 1A [K05366; EC 2.4.99.28, 3.4.16.4]
- pbpC (FIV45_13165): penicillin-binding protein 1C [K05367; EC 2.4.99.28]
- ftsW (FIV45_04350): putative lipid II flippase FtsW [K03588; EC 2.4.99.28]
- rodA (FIV45_04795): rod shape-determining protein RodA [K05837; EC 2.4.99.28]
- mrdA (FIV45_04790): penicillin-binding protein 2 [K05515; EC 3.4.16.4]
- FIV45_04330: penicillin-binding protein 2 [K03587; EC 3.4.16.4]
- FIV45_08130: D-alanyl-D-alanine carboxypeptidase [K07258; EC 3.4.16.4]
